Regulon: Araha.5101s0001 targets
Species: Arabidopsis halleri
Database: PlantRegMap
Method: promoter scan with the factor's binding motif, no further support

Genes with the motif in their promoter (190):
Araha.0146s0002, Araha.0321s0002, Araha.0396s0007, Araha.0437s0001, Araha.0525s0009, Araha.0529s0008, Araha.0572s0002, Araha.0632s0009, Araha.0689s0012, Araha.0689s0013, Araha.0838s0010, Araha.0971s0002, Araha.10072s0001, Araha.10129s0002, Araha.10203s0008, Araha.10230s0012, Araha.10517s0002, Araha.10586s0002, Araha.10628s0003, Araha.10767s0001, Araha.10778s0002, Araha.1084s0008, Araha.11408s0002, Araha.1158s0003, Araha.1159s0009,
Araha.11635s0001, Araha.11756s0330, Araha.11841s0001, Araha.1252s0001, Araha.12632s0006, Araha.12673s0001, Araha.12759s0001, Araha.12793s0003, Araha.13125s0002, Araha.13125s0003, Araha.13195s0003, Araha.13660s0002, Araha.13660s0011, Araha.13738s0002, Araha.13825s0009, Araha.1421s0016, Araha.14366s0005, Araha.14378s0001, Araha.14757s0006, Araha.15205s0003, Araha.15429s0001, Araha.15444s0001, Araha.15563s0001, Araha.15627s0020, Araha.1578s0013,
Araha.1578s0014, Araha.16057s0006, Araha.1610s0020, Araha.1654s0005, Araha.1657s0005, Araha.1744s0009, Araha.1744s0011, Araha.17616s0002, Araha.17616s0008, Araha.18060s0001, Araha.18444s0008, Araha.18459s0022, Araha.18507s0001, Araha.18948s0002, Araha.19245s0005, Araha.19446s0001, Araha.19708s0003, Araha.20024s0001, Araha.20468s0010, Araha.20468s0011, Araha.2084s0008, Araha.21006s0002, Araha.2135s0006, Araha.2138s0006, Araha.2152s0046,
Araha.21834s0001, Araha.22085s0007, Araha.23368s0017, Araha.24559s0001, Araha.2471s0004, Araha.25299s0019, Araha.25874s0012, Araha.25874s0013, Araha.25896s0002, Araha.2596s0002, Araha.2672s0001, Araha.26942s0007, Araha.27235s0001, Araha.27367s0001, Araha.27959s0002, Araha.2822s0009, Araha.28327s0003, Araha.2867s0009, Araha.2878s0018, Araha.29531s0007, Araha.3034s0008, Araha.3045s0002, Araha.3055s0003, Araha.31322s0001, Araha.31503s0002,
Araha.3205s0028, Araha.32801s0003, Araha.3284s0024, Araha.33603s0001, Araha.3362s0027, Araha.33849s0002, Araha.3403s0001, Araha.3440s0003, Araha.3515s0004, Araha.35397s0005, Araha.3539s0015, Araha.35607s0001, Araha.35607s0012, Araha.3595s0004, Araha.36143s0001, Araha.36547s0001, Araha.37394s0001, Araha.37560s0004, Araha.3796s0002, Araha.3809s0005, Araha.3842s0004, Araha.3975s0008, Araha.39975s0004, Araha.4012s0002, Araha.4092s0005,
Araha.4092s0006, Araha.41277s0002, Araha.4189s0003, Araha.42154s0001, Araha.4249s0010, Araha.4308s0002, Araha.4308s0003, Araha.4309s0007, Araha.4433s0012, Araha.44515s0001, Araha.4474s0003, Araha.45092s0001, Araha.4531s0017, Araha.4647s0016, Araha.4647s0017, Araha.4647s0018, Araha.4660s0004, Araha.4736s0004, Araha.47623s0001, Araha.47997s0001, Araha.4820s0018, Araha.48576s0001, Araha.49879s0011, Araha.49879s0012, Araha.50180s0001,
Araha.5020s0007, Araha.51704s0005, Araha.52554s0001, Araha.54009s0001, Araha.5534s0009, Araha.5540s0015, Araha.5579s0008, Araha.56039s0004, Araha.5675s0006, Araha.57301s0001, Araha.57496s0003, Araha.5826s0009, Araha.58357s0001, Araha.58409s0001, Araha.5979s0001, Araha.6032s0004, Araha.6120s0006, Araha.61250s0002, Araha.6159s0003, Araha.62169s0001, Araha.63253s0001, Araha.6343s0015, Araha.66509s0001, Araha.66739s0001, Araha.67978s0001,
Araha.6954s0002, Araha.6997s0008, Araha.7406s0004, Araha.7612s0006, Araha.7829s0001, Araha.8060s0002, Araha.8855s0007, Araha.8974s0006, Araha.9216s0001, Araha.9284s0002, Araha.9507s0012, Araha.9836s0001, Araha.9836s0002, Araha.9951s0001, Araha.9992s0007
